Organism: Acetobacter fabarum. Proteins placed by automatic annotation (unreviewed entries).

Sub-pathway: sn-glycerol 3-phosphate from glycerol
Step 1 of 1: glycerol kinase (EC 2.7.1.30). Genes: glpK (B8X00_08435, A0A269XXQ8)
  glycerol + ATP = sn-glycerol 3-phosphate + ADP + H(+) [RHEA:21644]

Pathway: glycerol degradation via glycerol kinase pathway (polyol metabolism) in Acetobacter fabarum.
